L-arginine biosynthesis in Streptomyces populi

Class: Amino-acid biosynthesis. Proteins placed by automatic annotation (unreviewed entries).

Sub-pathway: N(2)-acetyl-L-ornithine from L-glutamate
Step 1 of 4: amino-acid N-acetyltransferase (EC 2.3.1.1); glutamate N-acetyltransferase (EC 2.3.1.35). Genes: argJ (CW362_03705, A0A2I0SWS3)
  L-glutamate + acetyl-CoA = N-acetyl-L-glutamate + CoA + H(+) [RHEA:24292]
  N(2)-acetyl-L-ornithine + L-glutamate = N-acetyl-L-glutamate + L-ornithine [RHEA:15349]
Step 2 of 4: acetylglutamate kinase (EC 2.7.2.8). Genes: argB (CW362_03700, A0A2I0SWT1)
  N-acetyl-L-glutamate + ATP = N-acetyl-L-glutamyl 5-phosphate + ADP [RHEA:14629]
Step 3 of 4: N-acetyl-gamma-glutamyl-phosphate reductase (EC 1.2.1.38). Genes: argC (CW362_03710, A0A2I0SWS9)
  N-acetyl-L-glutamate 5-semialdehyde + phosphate + NADP(+) = N-acetyl-L-glutamyl 5-phosphate + NADPH + H(+) [RHEA:21588]
Step 4 of 4: acetylornithine transaminase (EC 2.6.1.11). Genes: argD (CW362_03695, A0A2I0SWR1)
  N(2)-acetyl-L-ornithine + 2-oxoglutarate = N-acetyl-L-glutamate 5-semialdehyde + L-glutamate [RHEA:18049]

Sub-pathway: carbamoyl phosphate from bicarbonate
Step 1 of 1: carbamoyl-phosphate synthase (glutamine-hydrolyzing) (EC 6.3.5.5). Genes: carA (CW362_13780, A0A2I0SRG7)
  hydrogencarbonate + L-glutamine + 2 ATP + H2O = carbamoyl phosphate + L-glutamate + 2 ADP + phosphate + 2 H(+) [RHEA:18633]
  L-glutamine + H2O = L-glutamate + NH4(+) [RHEA:15889]
Step 1 of 1: carbamoyl-phosphate synthase (glutamine-hydrolyzing) (EC 6.3.5.5); carbamoyl-phosphate synthase (ammonia) (EC 6.3.4.16). Genes: carB (CW362_13775, A0A2I0SRE6)
  hydrogencarbonate + L-glutamine + 2 ATP + H2O = carbamoyl phosphate + L-glutamate + 2 ADP + phosphate + 2 H(+) [RHEA:18633]
  hydrogencarbonate + NH4(+) + 2 ATP = carbamoyl phosphate + 2 ADP + phosphate + 2 H(+) [RHEA:18029]

Sub-pathway: L-arginine from L-ornithine and carbamoyl phosphate
Step 2 of 3: argininosuccinate synthase (EC 6.3.4.5). Genes: argG (CW362_03635, A0A2I0SWS4)
  L-citrulline + L-aspartate + ATP = 2-(N(omega)-L-arginino)succinate + AMP + diphosphate + H(+) [RHEA:10932]
Step 3 of 3: argininosuccinate lyase (EC 4.3.2.1). Genes: argH (CW362_03630, A0A2I0SWQ0)
  2-(N(omega)-L-arginino)succinate = fumarate + L-arginine [RHEA:24020]

Not placed at a step:
Other members. Genes: argR (CW362_03690, A0A2I0SWV1)
